Organism: Croceibacterium xixiisoli. Proteins placed by automatic annotation (unreviewed entries).

Member: molybdopterin synthase (EC 2.8.1.12). Genes: GRI97_11740 (A0A6I4TX35)
  2 [molybdopterin-synthase sulfur-carrier protein]-C-terminal-Gly-aminoethanethioate + cyclic pyranopterin phosphate + H2O = molybdopterin + 2 [molybdopterin-synthase sulfur-carrier protein]-C-terminal Gly-Gly + 2 H(+) [RHEA:26333]
Member: molybdopterin molybdotransferase (EC 2.10.1.1). Genes: GRI97_13025 (A0A6I4TXF0)
  adenylyl-molybdopterin + molybdate = Mo-molybdopterin + AMP + H(+) [RHEA:35047]
Member: GTP 3',8-cyclase (EC 4.1.99.22). Genes: moaA (GRI97_11730, A0A6I4TWS9)
  GTP + AH2 + S-adenosyl-L-methionine = (8S)-3',8-cyclo-7,8-dihydroguanosine 5'-triphosphate + 5'-deoxyadenosine + L-methionine + A + H(+) [RHEA:49576]
Member: cyclic pyranopterin monophosphate synthase (EC 4.6.1.17). Genes: moaC (GRI97_13030, A0A6I4TXX1)
  (8S)-3',8-cyclo-7,8-dihydroguanosine 5'-triphosphate = cyclic pyranopterin phosphate + diphosphate [RHEA:49580]
Other members. Genes: moaB (GRI97_12630, A0A6I4TXM1)

Pathway: molybdopterin biosynthesis (cofactor biosynthesis) in Croceibacterium xixiisoli.
